Histidine biosynthesis in Dermatophilus congolensis NCTC13039

Genome GCF_900187045.1 (Actinomycetota); 3 of 11 orthologous groups present.

- PrsA, Phosphoribosylpyrophosphate synthetase (COG0462; EC 2.7.6.1): CKV89_RS10640 (WP_028326651.1, 326 aa)
  D-ribose 5-phosphate + ATP = 5-phospho-alpha-D-ribose 1-diphosphate + AMP + H(+)
- HisH, Imidazole glycerol-phosphate synthase, glutamine amidotransferase subunit (COG0118; EC 4.3.2.10): CKV89_RS05755 (WP_084440949.1, 214 aa)
  5-[(5-phospho-1-deoxy-D-ribulos-1-ylimino)methylamino]-1-(5-phospho-beta-D-ribosyl)imidazole-4-carboxamide + L-glutamine = D-erythro-1-(imidazol-4-yl)glycerol 3-phosphate + 5-amino-1-(5-phospho-beta-D-ribosyl)imidazole-4-carboxamide + L-glutamate + H(+)
- HIS2, Histidinol phosphatase, PHP family (COG1387; EC 3.1.3.15): CKV89_RS08490 (WP_028326301.1, 346 aa)
  L-histidinol phosphate + H2O = L-histidinol + phosphate
Not found in this genome: HisG (COG0040), HisI2 (COG0140), HisI1 (COG0139), HisA (COG0106), HisF (COG0107), HisB2 (COG0131), HisB1/GmhB (COG0241), HisD (COG0141)
